L-ascorbate biosynthesis in Streptomyces netropsis

Class: Cofactor biosynthesis. Proteins placed by automatic annotation (unreviewed entries).

Other members. Genes: FHS38_005896 (A0A7W7PII0)
